Organism: Thermococcus celer Vu 13 = JCM 8558. Proteins placed by automatic annotation (unreviewed entries).

Sub-pathway: glycine from L-threonine
Step 1 of 2: L-threonine 3-dehydrogenase (EC 1.1.1.103). Genes: tdh (A3L02_09355, A0A218P4D7)
  L-threonine + NAD(+) = (2S)-2-amino-3-oxobutanoate + NADH + H(+) [RHEA:13161]

Pathway: L-threonine degradation via oxydo-reductase pathway (amino-acid degradation) in Thermococcus celer Vu 13 = JCM 8558.
